# Cellular respiration > glycolysis > cytosolic glycolysis > phosphoglycerate mutase

Organism: Durio zibethinus
Source: MapMan bin assignment (PLAZA 5.0)

Genes assigned to this bin (3):
- Duzib128G0167
- Duzib177G0525
- Duzib205G0620

Identifier: 2.1.1.6
Parent bin: Cellular respiration > glycolysis > cytosolic glycolysis
